Methylglyoxal degradation in Pseudoteredinibacter isoporae

Class: Secondary metabolite metabolism. Proteins placed by automatic annotation (unreviewed entries).

Sub-pathway: (R)-lactate from methylglyoxal
Step 1 of 2: lactoylglutathione lyase (EC 4.4.1.5). Genes: HNR48_001523 (A0A7X0JTN1), HNR48_002371 (A0A7X0JVC5)
  (R)-S-lactoylglutathione = methylglyoxal + glutathione [RHEA:19069]
Step 2 of 2: hydroxyacylglutathione hydrolase (EC 3.1.2.6). Genes: gloB (HNR48_001851, A0A7X0MVB7)
  an S-(2-hydroxyacyl)glutathione + H2O = a 2-hydroxy carboxylate + glutathione + H(+) [RHEA:21864]
